A KEGG organism pathway
Organism: Chryseobacterium carnipullorum (Prokaryotes > Bacteria > Bacteroidota > Chryseobacterium)
The steps and any description are KEGG's general ones. This genome's genes are matched to them by orthology.

[Reaction sequence 1 (genes listed for only part of it)]
1. D-Glucose 1-phosphate => UDP-glucose. Reaction R00289. No gene is listed for this step.
2. UDP-glucose => Amylose. Reaction R00292. No gene is listed for this step.
3. From the substrate of step 1: D-Glucose 1-phosphate => ADP-glucose. ATP + D-Glucose 1-phosphate <=> Diphosphate + ADP-glucose (R00948, EC 2.7.7.27). Catalysed by glucose-1-phosphate adenylyltransferase: EG346_18080.
4. ADP-glucose => Amylose. ADP-glucose + Amylose <=> ADP + Amylose (R02421, EC 2.4.1.21). Catalysed by starch synthase: EG346_01335, EG346_18075.
5. Amylose <=> Starch (R02110, EC 2.4.1.18). Catalysed by 1,4-alpha-glucan branching enzyme: glgB (EG346_18065).

[Reaction sequence 2]
1. Starch => D-Glucose 1-phosphate. Starch + Orthophosphate <=> Amylose + D-Glucose 1-phosphate (R02111, EC 2.4.1.1). Catalysed by glycogen phosphorylase: glgP (EG346_01410); 4-alpha-glucanotransferase: EG346_03465.
2. D-Glucose 1-phosphate <=> D-Glucose 6-phosphate (R08639, EC 5.4.2.2). Catalysed by phosphoglucomutase: EG346_18555.

[Further reactions]
- Starch => Maltodextrin. Starch + n H2O <=> (n+1) Maltodextrin (R11261, EC 3.2.1.68). Catalysed by isoamylase: EG346_07590.
- D-Glucose => D-Glucose 6-phosphate. ATP + D-Glucose <=> ADP + D-Glucose 6-phosphate (R00299, EC 2.7.1.2). Catalysed by glucokinase: glk (EG346_19840), EG346_23955; glucokinase: EG346_07010.
- alpha,alpha-Trehalose => D-Glucose. alpha,alpha-Trehalose + H2O <=> 2 D-Glucose (R00010, EC 3.2.1.28). Catalysed by alpha,alpha-trehalase: EG346_10760.
- D-Glucose 6-phosphate <=> D-Fructose 6-phosphate (R00771, EC 5.3.1.9). Catalysed by glucose-6-phosphate isomerase: EG346_07745, EG346_19845.
- Cellobiose => D-Glucose. Cellobiose + H2O <=> 2 D-Glucose (R00306, EC 3.2.1.21). Catalysed by beta-glucosidase: EG346_14650, bglX (EG346_16225), EG346_20760.
- Cellodextrin => Cellobiose + D-Glucose. Cellodextrin + (n-2) H2O <=> (n-2) D-Glucose + Cellobiose (R02887, EC 3.2.1.21). Catalysed by beta-glucosidase: EG346_14650, bglX, EG346_20760.
- Starch => D-Glucose. Starch + H2O <=> D-Glucose + Starch (R01790, EC 3.2.1.3). Catalysed by glucan 1,4-alpha-glucosidase: EG346_22525.
- Starch <=> Dextrin + Maltose (R02112, EC 3.2.1.1). Catalysed by alpha-amylase: EG346_09725, EG346_11020, EG346_13125.
- Maltose => D-Glucose + Amylose. Amylose + n D-Glucose <=> n Maltose (R05196, EC 2.4.1.25). Catalysed by 4-alpha-glucanotransferase: EG346_03465.
- Dextrin => D-Glucose. Dextrin + H2O <=> D-Glucose + Dextrin (R01791, EC 3.2.1.3). Catalysed by glucan 1,4-alpha-glucosidase: EG346_22525.
- Maltodextrin => Maltose. Maltodextrin + H2O <=> Maltose (R11262, EC 3.2.1.1). Catalysed by alpha-amylase: EG346_09725, EG346_11020, EG346_13125.
- beta-D-Glucoside => D-Glucose. beta-D-Glucoside + H2O <=> D-Glucose + ROH (R03527, EC 3.2.1.21). Catalysed by beta-glucosidase: EG346_14650, bglX, EG346_20760.

Name of this pathway: Starch and sucrose metabolism - Chryseobacterium carnipullorum
KEGG pathway ccau00500
Class: Metabolism > Carbohydrate metabolism

[Modules complete in this genome]
- Glycogen biosynthesis, glucose-1P => glycogen/starch (M00854)
